Ubiquinone and other terpenoid-quinone biosynthesis - Acidovorax carolinensis NA2
KEGG pathway acid00130
Organism: Acidovorax carolinensis NA2 (Prokaryotes > Bacteria > Betaproteobacteria > Acidovorax)
The steps and any description are KEGG's general ones. This genome's genes are matched to them by orthology.
Class: Metabolism > Metabolism of cofactors and vitamins

## Ubiquinone biosynthesis, O2-independent, prokaryotes, chorismate (+ polyprenyl-PP) => ubiquinol (module M00989, partly present)
1) Chorismate <=> 4-Hydroxybenzoate. Reaction R01302. No gene is listed for this step.
2) 4-Hydroxybenzoate + all-trans-Polyprenyl diphosphate => 4-Hydroxy-3-polyprenylbenzoate. all-trans-Polyprenyl diphosphate + 4-Hydroxybenzoate <=> 4-Hydroxy-3-polyprenylbenzoate + Diphosphate (R05000, EC 2.5.1.39). Catalysed by 4-hydroxybenzoate polyprenyltransferase: CBP33_16990.
3) 4-Hydroxy-3-polyprenylbenzoate => 2-Polyprenylphenol. 2-Polyprenylphenol + CO2 <=> 4-Hydroxy-3-polyprenylbenzoate (R04985, EC 4.1.1.98). Catalysed by 4-hydroxy-3-polyprenylbenzoate decarboxylase: CBP33_18465; flavin prenyltransferase: CBP33_18470.
4) 2-Polyprenylphenol => 2-Polyprenyl-6-hydroxyphenol. 2-Polyprenylphenol + Prephenate + Acceptor <=> 2-Polyprenyl-6-hydroxyphenol + Phenylpyruvate + CO2 + Reduced acceptor (R13439, EC 1.97.1.15). Catalysed by 2-(all-trans-polyprenyl)phenol 6-hydroxylase (prephenate) UbiU: CBP33_18490; 2-(all-trans-polyprenyl)phenol 6-hydroxylase (prephenate) UbiV: CBP33_18485.
5) 2-Polyprenyl-6-hydroxyphenol => 2-Polyprenyl-6-methoxyphenol. 2-Polyprenyl-6-hydroxyphenol + S-Adenosyl-L-methionine <=> 2-Polyprenyl-6-methoxyphenol + S-Adenosyl-L-homocysteine (R08769, EC 2.1.1.222). Catalysed by 2-polyprenyl-6-hydroxyphenyl methylase / 3-demethylubiquinone-9 3-methyltransferase: CBP33_08330.
6) 2-Polyprenyl-6-methoxyphenol => 2-Methoxy-6-all-trans-polyprenyl-1,4-benzoquinol. 2-Polyprenyl-6-methoxyphenol + Prephenate + Acceptor <=> 2-Methoxy-6-all-trans-polyprenyl-1,4-benzoquinol + Phenylpyruvate + CO2 + Reduced acceptor (R13440, EC 1.97.1.15). Catalysed by 2-(all-trans-polyprenyl)phenol 6-hydroxylase (prephenate) UbiU: CBP33_18490; 2-(all-trans-polyprenyl)phenol 6-hydroxylase (prephenate) UbiV: CBP33_18485.
7) 2-Methoxy-6-all-trans-polyprenyl-1,4-benzoquinol => 5-Methoxy-2-methyl-3-(all-trans-polyprenyl)benzene-1,4-diol. S-Adenosyl-L-methionine + 2-Methoxy-6-all-trans-polyprenyl-1,4-benzoquinol <=> S-Adenosyl-L-homocysteine + 5-Methoxy-2-methyl-3-(all-trans-polyprenyl)benzene-1,4-diol (R09737, EC 2.1.1.201). Catalysed by demethylmenaquinone methyltransferase / 2-methoxy-6-polyprenyl-1,4-benzoquinol methylase: CBP33_14880.
8) 5-Methoxy-2-methyl-3-(all-trans-polyprenyl)benzene-1,4-diol => 3-Demethylubiquinol. 5-Methoxy-2-methyl-3-(all-trans-polyprenyl)benzene-1,4-diol + Prephenate + Acceptor <=> 3-Demethylubiquinol + Phenylpyruvate + CO2 + Reduced acceptor (R13441, EC 1.97.1.15). Catalysed by 2-(all-trans-polyprenyl)phenol 6-hydroxylase (prephenate) UbiU: CBP33_18490; 2-(all-trans-polyprenyl)phenol 6-hydroxylase (prephenate) UbiV: CBP33_18485.
9) 3-Demethylubiquinol => Ubiquinol. S-Adenosyl-L-methionine + 3-Demethylubiquinol <=> S-Adenosyl-L-homocysteine + Ubiquinol (R12657, EC 2.1.1.64). Catalysed by 2-polyprenyl-6-hydroxyphenyl methylase / 3-demethylubiquinone-9 3-methyltransferase: CBP33_08330.

## Further reactions
1,4-Dihydroxy-2-naphthoyl-CoA => 1,4-Dihydroxy-2-naphthoate. 1,4-Dihydroxy-2-naphthoyl-CoA + H2O <=> 1,4-Dihydroxy-2-naphthoate + CoA (R07262, EC 3.1.2.28). Catalysed by 1,4-dihydroxy-2-naphthoyl-CoA hydrolase: CBP33_00315.
Demethylmenaquinol => Menaquinol. Demethylmenaquinol + S-Adenosyl-L-methionine <=> Menaquinol + S-Adenosyl-L-homocysteine (R09736, EC 2.1.1.163). Catalysed by demethylmenaquinone methyltransferase / 2-methoxy-6-polyprenyl-1,4-benzoquinol methylase: CBP33_14880.
5-Methoxy-2-methyl-3-(all-trans-polyprenyl)benzene-1,4-diol => 3-Demethylubiquinol. 5-Methoxy-2-methyl-3-(all-trans-polyprenyl)benzene-1,4-diol + Reduced acceptor + Oxygen <=> 3-Demethylubiquinol + Acceptor + H2O (R12067, EC 1.14.99.60). Catalysed by 3-demethoxyubiquinol 3-hydroxylase: CBP33_03160.
Phylloquinone => Phylloquinol. Phylloquinone + NADH + H+ <=> Phylloquinol + NAD+ (R03816, EC 1.6.5.2). Catalysed by NAD(P)H dehydrogenase (quinone): CBP33_10470.
Links 2-Polyprenyl-3-methyl-6-methoxy-1,4-benzoquinone and 2-Polyprenyl-3-methyl-5-hydroxy-6-methoxy-1,4-benzoquinone. 2-Polyprenyl-3-methyl-6-methoxy-1,4-benzoquinone + Reduced acceptor + Oxygen <=> 2-Polyprenyl-3-methyl-5-hydroxy-6-methoxy-1,4-benzoquinone + Acceptor + H2O (R08775, EC 1.14.13.-). Catalysed by 3-demethoxyubiquinol 3-hydroxylase: CBP33_03160.
Menaquinone => Menaquinol. Menaquinone + H+ + NADH <=> Menaquinol + NAD+ (R02964, EC 1.6.5.2). Catalysed by NAD(P)H dehydrogenase (quinone): CBP33_10470.
3-(4-Hydroxyphenyl)pyruvate => Homogentisate. 3-(4-Hydroxyphenyl)pyruvate + Oxygen <=> Homogentisate + CO2 (R02521, EC 1.13.11.27). Catalysed by 4-hydroxyphenylpyruvate dioxygenase: CBP33_02475.
2-Polyprenyl-6-methoxy-1,4-benzoquinone + S-Adenosyl-L-methionine <=> 2-Polyprenyl-3-methyl-6-methoxy-1,4-benzoquinone + S-Adenosyl-L-homocysteine (R08774). Catalysed by demethylmenaquinone methyltransferase / 2-methoxy-6-polyprenyl-1,4-benzoquinol methylase: CBP33_14880.

## Other genes on the map
CBP33_18480: sterol-binding protein [K24843]
